# alpha-Linolenic acid metabolism - Alicyclobacillus dauci
KEGG pathway adau00592
Organism: Alicyclobacillus dauci (Prokaryotes > Bacteria > Bacilli > Alicyclobacillus)
Genes are placed on KEGG's reference pathway by orthology. The organism may not use every step.
Class: Metabolism > Lipid metabolism

Reactions
* 3-Oxo-OPC8-CoA => OPC6-CoA. OPC6-CoA + Acetyl-CoA <=> CoA + 3-Oxo-OPC8-CoA (R07891, EC 2.3.1.16). Catalysed by acetyl-CoA acyltransferase: NZD86_04400, NZD86_16080, NZD86_18455.
* 3-Oxo-OPC6-CoA => OPC4-CoA. OPC4-CoA + Acetyl-CoA <=> CoA + 3-Oxo-OPC6-CoA (R07895, EC 2.3.1.16). Catalysed by acetyl-CoA acyltransferase: NZD86_04400, NZD86_16080, NZD86_18455.
* 3-Oxo-OPC4-CoA => (+)-7-Isojasmonic acid CoA. (+)-7-Isojasmonic acid CoA + Acetyl-CoA <=> CoA + 3-Oxo-OPC4-CoA (R07899, EC 2.3.1.16). Catalysed by acetyl-CoA acyltransferase: NZD86_04400, NZD86_16080, NZD86_18455.

Compounds on the reference map, across all species
Phosphatidylcholine; (9S,13S,15Z)-12-Oxophyto-10,15-dienoate; (9Z,15Z)-(13S)-12,13-Epoxyoctadeca-9,11,15-trienoic acid; (9S,13S,15Z)-12-Oxo-10,11-dihydrophyto-15-enoate; 13(S)-HPOT; (9Z,12Z,15Z)-Octadecatrienoic acid; (-)-Jasmonic acid; 3-Hexenol; Methyl jasmonate; Stearidonic acid; Traumatic acid; Traumatin; 3-Hexenal; 12-Oxo-9(Z)-dodecenoic acid; 13(S)-HOT; (+)-7-Isojasmonic acid; (+)-7-Isomethyljasmonate; Etherolenic acid; Colnelenic acid; 9(S)-HPOT; 9-Oxononanoic acid; 3,6-Nonadienal; 9,10-EOT; 10-OPDA; 9(S)-HOT; OPC8-CoA; trans-2-Enoyl-OPC8-CoA; 3-Oxo-OPC8-CoA; OPC6-CoA; trans-2-Enoyl-OPC6-CoA; 3-Oxo-OPC6-CoA; OPC4-CoA; trans-2-Enoyl-OPC4-CoA; 3-Oxo-OPC4-CoA; (+)-7-Isojasmonic acid CoA; 2(R)-HPOT; 2(R)-HOT; Heptadecatrienal; Norlinolenic acid; Volicitin; 17-Hydroxylinolenic acid; (3Z)-Hex-3-en-1-yl acetate; 9-Hydroxy-12-oxo-10(E),15(Z)-octadecadienoic acid; 9-Hydroxy-12-oxo-15(Z)-octadecenoic acid
